A KEGG organism pathway
Organism: Mycoplasmopsis citelli (Prokaryotes > Bacteria > Mycoplasmatota > Mycoplasmopsis)
Projected from a reference pathway through KEGG orthologs, so not all of it need apply to this organism.
Only part of this genome's gene assignments is listed here.

Genes
* dnaK (NCTC10181_00908): molecular chaperone DnaK [K04043]

Name of this pathway: Integrated stress response (ISR) signaling pathway - Mycoplasmopsis citelli
KEGG pathway mcit04156
Class: Cellular Processes > Cell growth and death
